A KEGG organism pathway
Organism: Fuscovulum ytuae (Prokaryotes > Bacteria > Alphaproteobacteria > Fuscovulum)
Projected from a reference pathway through KEGG orthologs, so not all of it need apply to this organism.
Only part of this genome's gene assignments is listed here.

## Reaction sequence 1 (genes listed for only part of it)
1. Palmitoyl-CoA => trans-Hexadec-2-enoyl-CoA. Palmitoyl-CoA + FAD <=> trans-Hexadec-2-enoyl-CoA + FADH2 (R01279, EC 1.3.8.7). Catalysed by acyl-CoA dehydrogenase: QF092_09420.
2. trans-Hexadec-2-enoyl-CoA <=> (S)-3-Hydroxyhexadecanoyl-CoA. (S)-3-Hydroxyhexadecanoyl-CoA <=> trans-Hexadec-2-enoyl-CoA + H2O (R04738, EC 4.2.1.17). Catalysed by enoyl-CoA hydratase: QF092_08645; 3-hydroxyacyl-CoA dehydrogenase / enoyl-CoA hydratase / 3-hydroxybutyryl-CoA epimerase: QF092_09685.
3. (S)-3-Hydroxyhexadecanoyl-CoA <=> 3-Oxopalmitoyl-CoA. (S)-3-Hydroxyhexadecanoyl-CoA + NAD+ <=> 3-Oxopalmitoyl-CoA + NADH + H+ (R04737, EC 1.1.1.35). Catalysed by 3-hydroxyacyl-CoA dehydrogenase / enoyl-CoA hydratase / 3-hydroxybutyryl-CoA epimerase: QF092_09685; 3-hydroxyacyl-CoA dehydrogenase: QF092_03135.
4. 3-Oxopalmitoyl-CoA <=> Tetradecanoyl-CoA + Acetyl-CoA. Reaction R03991.
5. Tetradecanoyl-CoA => trans-Tetradec-2-enoyl-CoA. Tetradecanoyl-CoA + FAD <=> trans-Tetradec-2-enoyl-CoA + FADH2 (R03990, EC 1.3.8.7). Catalysed by acyl-CoA dehydrogenase: QF092_09420.
6. trans-Tetradec-2-enoyl-CoA <=> (S)-3-Hydroxytetradecanoyl-CoA. (S)-3-Hydroxytetradecanoyl-CoA <=> trans-Tetradec-2-enoyl-CoA + H2O (R04740, EC 4.2.1.17). Catalysed by enoyl-CoA hydratase: QF092_08645; 3-hydroxyacyl-CoA dehydrogenase / enoyl-CoA hydratase / 3-hydroxybutyryl-CoA epimerase: QF092_09685.
7. (S)-3-Hydroxytetradecanoyl-CoA <=> 3-Oxotetradecanoyl-CoA. (S)-3-Hydroxytetradecanoyl-CoA + NAD+ <=> 3-Oxotetradecanoyl-CoA + NADH (R04739, EC 1.1.1.35). Catalysed by 3-hydroxyacyl-CoA dehydrogenase / enoyl-CoA hydratase / 3-hydroxybutyryl-CoA epimerase: QF092_09685; 3-hydroxyacyl-CoA dehydrogenase: QF092_03135.
8. 3-Oxotetradecanoyl-CoA <=> Lauroyl-CoA + Acetyl-CoA. Reaction R03858.
9. Lauroyl-CoA => 2-trans-Dodecenoyl-CoA. Lauroyl-CoA + FAD <=> 2-trans-Dodecenoyl-CoA + FADH2 (R03857, EC 1.3.8.7). Catalysed by acyl-CoA dehydrogenase: QF092_09420.
10. 2-trans-Dodecenoyl-CoA <=> (S)-3-Hydroxydodecanoyl-CoA. (S)-3-Hydroxydodecanoyl-CoA <=> 2-trans-Dodecenoyl-CoA + H2O (R04170, EC 4.2.1.17). Catalysed by enoyl-CoA hydratase: QF092_08645; 3-hydroxyacyl-CoA dehydrogenase / enoyl-CoA hydratase / 3-hydroxybutyryl-CoA epimerase: QF092_09685.
11. (S)-3-Hydroxydodecanoyl-CoA <=> 3-Oxododecanoyl-CoA. (S)-3-Hydroxydodecanoyl-CoA + NAD+ <=> 3-Oxododecanoyl-CoA + NADH + H+ (R04741, EC 1.1.1.35). Catalysed by 3-hydroxyacyl-CoA dehydrogenase / enoyl-CoA hydratase / 3-hydroxybutyryl-CoA epimerase: QF092_09685; 3-hydroxyacyl-CoA dehydrogenase: QF092_03135.
12. 3-Oxododecanoyl-CoA <=> Decanoyl-CoA + Acetyl-CoA. Reaction R04742.
13. Decanoyl-CoA => trans-Dec-2-enoyl-CoA. Decanoyl-CoA + FAD <=> trans-Dec-2-enoyl-CoA + FADH2 (R04754, EC 1.3.8.7). Catalysed by acyl-CoA dehydrogenase: QF092_09420.
14. trans-Dec-2-enoyl-CoA <=> (S)-Hydroxydecanoyl-CoA. (S)-Hydroxydecanoyl-CoA <=> trans-Dec-2-enoyl-CoA + H2O (R04744, EC 4.2.1.17). Catalysed by enoyl-CoA hydratase: QF092_08645; 3-hydroxyacyl-CoA dehydrogenase / enoyl-CoA hydratase / 3-hydroxybutyryl-CoA epimerase: QF092_09685.
15. (S)-Hydroxydecanoyl-CoA <=> 3-Oxodecanoyl-CoA. (S)-Hydroxydecanoyl-CoA + NAD+ <=> 3-Oxodecanoyl-CoA + NADH + H+ (R04743, EC 1.1.1.35). Catalysed by 3-hydroxyacyl-CoA dehydrogenase: QF092_03135.
16. 3-Oxodecanoyl-CoA <=> Octanoyl-CoA + Acetyl-CoA. Reaction R03778.
17. Octanoyl-CoA => trans-Oct-2-enoyl-CoA. Octanoyl-CoA + FAD <=> trans-Oct-2-enoyl-CoA + FADH2 (R03777, EC 1.3.8.7). Catalysed by acyl-CoA dehydrogenase: QF092_09420.
18. trans-Oct-2-enoyl-CoA <=> (S)-3-Hydroxyoctanoyl-CoA. (S)-3-Hydroxyoctanoyl-CoA <=> trans-Oct-2-enoyl-CoA + H2O (R04746, EC 4.2.1.17). Catalysed by enoyl-CoA hydratase: QF092_08645; 3-hydroxyacyl-CoA dehydrogenase / enoyl-CoA hydratase / 3-hydroxybutyryl-CoA epimerase: QF092_09685.
19. (S)-3-Hydroxyoctanoyl-CoA <=> 3-Oxooctanoyl-CoA. (S)-3-Hydroxyoctanoyl-CoA + NAD+ <=> 3-Oxooctanoyl-CoA + NADH + H+ (R04745, EC 1.1.1.35). Catalysed by 3-hydroxyacyl-CoA dehydrogenase / enoyl-CoA hydratase / 3-hydroxybutyryl-CoA epimerase: QF092_09685; 3-hydroxyacyl-CoA dehydrogenase: QF092_03135.
20. 3-Oxooctanoyl-CoA <=> Hexanoyl-CoA + Acetyl-CoA. Reaction R04747.
21. Hexanoyl-CoA => trans-Hex-2-enoyl-CoA. Hexanoyl-CoA + FAD <=> trans-Hex-2-enoyl-CoA + FADH2 (R04751, EC 1.3.8.7). Catalysed by acyl-CoA dehydrogenase: QF092_09420.
22. trans-Hex-2-enoyl-CoA <=> (S)-Hydroxyhexanoyl-CoA. (S)-Hydroxyhexanoyl-CoA <=> trans-Hex-2-enoyl-CoA + H2O (R04749, EC 4.2.1.17). Catalysed by enoyl-CoA hydratase: QF092_08645; 3-hydroxyacyl-CoA dehydrogenase / enoyl-CoA hydratase / 3-hydroxybutyryl-CoA epimerase: QF092_09685.
23. (S)-Hydroxyhexanoyl-CoA <=> 3-Oxohexanoyl-CoA. (S)-Hydroxyhexanoyl-CoA + NAD+ <=> 3-Oxohexanoyl-CoA + NADH + H+ (R04748, EC 1.1.1.35). Catalysed by 3-hydroxyacyl-CoA dehydrogenase / enoyl-CoA hydratase / 3-hydroxybutyryl-CoA epimerase: QF092_09685; 3-hydroxyacyl-CoA dehydrogenase: QF092_03135.
24. 3-Oxohexanoyl-CoA <=> Butanoyl-CoA + Acetyl-CoA. Acetyl-CoA + Butanoyl-CoA <=> CoA + 3-Oxohexanoyl-CoA (R01177, EC 2.3.1.9). Catalysed by acetyl-CoA C-acetyltransferase: QF092_07445, QF092_09670, bktB (QF092_11325), QF092_14605.
25. Butanoyl-CoA => Crotonoyl-CoA. Butanoyl-CoA + FAD <=> FADH2 + Crotonoyl-CoA (R01175, EC 1.3.8.7). Catalysed by acyl-CoA dehydrogenase: QF092_09420.
26. Crotonoyl-CoA <=> (S)-3-Hydroxybutanoyl-CoA. (S)-3-Hydroxybutanoyl-CoA <=> Crotonoyl-CoA + H2O (R03026, EC 4.2.1.17). Catalysed by enoyl-CoA hydratase: QF092_08645; 3-hydroxyacyl-CoA dehydrogenase / enoyl-CoA hydratase / 3-hydroxybutyryl-CoA epimerase: QF092_09685.
27. (S)-3-Hydroxybutanoyl-CoA <=> Acetoacetyl-CoA. (S)-3-Hydroxybutanoyl-CoA + NAD+ <=> Acetoacetyl-CoA + NADH + H+ (R01975, EC 1.1.1.35). Catalysed by 3-hydroxyacyl-CoA dehydrogenase / enoyl-CoA hydratase / 3-hydroxybutyryl-CoA epimerase: QF092_09685; 3-hydroxyacyl-CoA dehydrogenase: QF092_03135.
28. Acetoacetyl-CoA <=> Acetyl-CoA. 2 Acetyl-CoA <=> CoA + Acetoacetyl-CoA (R00238, EC 2.3.1.9). Catalysed by acetyl-CoA C-acetyltransferase: QF092_07445, QF092_09670, bktB, QF092_14605.

## Further reactions
  Hexadecanoic acid <=> Palmitoyl-CoA. ATP + Hexadecanoic acid + CoA <=> AMP + Palmitoyl-CoA + Diphosphate (R01280, EC 6.2.1.3). Catalysed by long-chain-fatty-acid---CoA ligase: QF092_00300.
  (S)-3-Hydroxybutanoyl-CoA <=> (R)-3-Hydroxybutanoyl-CoA (R03276, EC 5.1.2.3). Catalysed by 3-hydroxyacyl-CoA dehydrogenase / enoyl-CoA hydratase / 3-hydroxybutyryl-CoA epimerase: QF092_09685.
  Glutaryl-CoA => Crotonoyl-CoA. Glutaryl-CoA + FAD <=> FADH2 + Crotonoyl-CoA + CO2 (R02487, EC 1.3.8.6). Catalysed by glutaryl-CoA dehydrogenase: QF092_05595.
  Primary alcohol <=> Aldehyde. Primary alcohol + NAD+ <=> Aldehyde + NADH + H+ (R00623, EC 1.1.1.1). Catalysed by S-(hydroxymethyl)glutathione dehydrogenase / alcohol dehydrogenase: QF092_10785, QF092_19010; alcohol dehydrogenase, propanol-preferring: QF092_07275.
  Aldehyde <=> Fatty acid. Aldehyde + NAD+ + H2O <=> Fatty acid + NADH + H+ (R00631, EC 1.2.1.3). Catalysed by aldehyde dehydrogenase (NAD+): QF092_02115, QF092_14170, QF092_16260.
  Fatty acid => omega-Hydroxy fatty acid. Fatty acid + Oxygen + 2 Reduced rubredoxin + 2 H+ <=> omega-Hydroxy fatty acid + 2 Oxidized rubredoxin + H2O (R01347, EC 1.14.15.3). Catalysed by alkane 1-monooxygenase: QF092_00120, QF092_13095.
  Oxidized rubredoxin => Reduced rubredoxin. 2 Reduced rubredoxin + NAD+ + H+ <=> 2 Oxidized rubredoxin + NADH (R02000, EC 1.18.1.3). Catalysed by 3-phenylpropionate/trans-cinnamate dioxygenase ferredoxin reductase component: QF092_10750.
  Reduced rubredoxin + Alkane => Primary alcohol + Oxidized rubredoxin. Alkane + 2 Reduced rubredoxin + Oxygen + 2 H+ <=> 2 Oxidized rubredoxin + Primary alcohol + H2O (R02281, EC 1.14.15.3). Catalysed by alkane 1-monooxygenase: QF092_00120, QF092_13095.

This pathway is Fatty acid degradation - Fuscovulum ytuae.
KEGG pathway fyt00071
Class: Metabolism > Lipid metabolism

## Modules complete in this genome
  beta-Oxidation, acyl-CoA synthesis (M00086)
